Pathway: Ribosome - Noviluteimonas caseinilytica
KEGG pathway lcas03010
Organism: Noviluteimonas caseinilytica (Prokaryotes > Bacteria > other Gammaproteobacteria > Noviluteimonas)
The steps and any description are KEGG's general ones. This genome's genes are matched to them by orthology.
Class: Genetic Information Processing > Translation

## Genes
- rpsA (LYSCAS_27960): 30S ribosomal protein S1 [K02945]
- rpsB (LYSCAS_21400): 30S ribosomal protein S2 [K02967]
- rpsC (LYSCAS_04970): 30S ribosomal protein S3 [K02982]
- rpsD (LYSCAS_04800): 30S ribosomal protein S4 [K02986]
- rpsE (LYSCAS_04860): 30S ribosomal protein S5 [K02988]
- rpsF (LYSCAS_29880): 30S ribosomal protein S6 [K02990]
- rpsG (LYSCAS_05070): 30S ribosomal protein S7 [K02992]
- rpsH (LYSCAS_04890): 30S ribosomal protein S8 [K02994]
- rpsI (LYSCAS_08920): 30S ribosomal protein S9 [K02996]
- rpsJ (LYSCAS_05040): 30S ribosomal protein S10 [K02946]
- rpsK (LYSCAS_04810): 30S ribosomal protein S11 [K02948]
- rpsL (LYSCAS_05080): 30S ribosomal protein S12 [K02950]
- rpsM (LYSCAS_04820): 30S ribosomal protein S13 [K02952]
- rpsN (LYSCAS_04900): 30S ribosomal protein S14 [K02954]
- rpsO (LYSCAS_24860): 30S ribosomal protein S15 [K02956]
- rpsP (LYSCAS_23610): 30S ribosomal protein S16 [K02959]
- rpsQ (LYSCAS_04940): 30S ribosomal protein S17 [K02961]
- rpsR (LYSCAS_29870): 30S ribosomal protein S18 [K02963]
- rpsS (LYSCAS_04990): 30S ribosomal protein S19 [K02965]
- rpsT (LYSCAS_23270): 30S ribosomal protein S20 [K02968]
- rpsU (LYSCAS_14350): 30S ribosomal protein S21 [K02970]
- rplA (LYSCAS_05130): 50S ribosomal protein L1 [K02863]
- rplB (LYSCAS_05000): 50S ribosomal protein L2 [K02886]
- rplC (LYSCAS_05030): 50S ribosomal protein L3 [K02906]
- rplD (LYSCAS_05020): 50S ribosomal protein L4 [K02926]
- rplE (LYSCAS_04910): 50S ribosomal protein L5 [K02931]
- rplF (LYSCAS_04880): 50S ribosomal protein L6 [K02933]
- rplL (LYSCAS_05110): 50S ribosomal protein L7/L12 [K02935]
- rplI (LYSCAS_29860): 50S ribosomal protein L9 [K02939]
- LYSCAS_05120: hypothetical protein [K02864]
- rplK (LYSCAS_05140): 50S ribosomal protein L11 [K02867]
- rplM (LYSCAS_08930): 50S ribosomal protein L13 [K02871]
- rplN (LYSCAS_04930): 50S ribosomal protein L14 [K02874]
- rplO (LYSCAS_04840): 50S ribosomal protein L15 [K02876]
- rplP (LYSCAS_04960): 50S ribosomal protein L16 [K02878]
- rplQ (LYSCAS_04780): 50S ribosomal protein L17 [K02879]
- rplR (LYSCAS_04870): 50S ribosomal protein L18 [K02881]
- rplS (LYSCAS_23640): 50S ribosomal protein L19 [K02884]
- rplT (LYSCAS_20160): 50S ribosomal protein L20 [K02887]
- rplU (LYSCAS_23240): 50S ribosomal protein L21 [K02888]
- rplV (LYSCAS_04980): 50S ribosomal protein L22 [K02890]
- rplW (LYSCAS_05010): 50S ribosomal protein L23 [K02892]
- rplX (LYSCAS_04920): 50S ribosomal protein L24 [K02895]
- rplY (LYSCAS_05200): 50S ribosomal protein L25 [K02897]
- rpmA (LYSCAS_23250): 50S ribosomal protein L27 [K02899]
- rpmB (LYSCAS_11860): 50S ribosomal protein L28 [K02902]
- rpmC (LYSCAS_04950): 50S ribosomal protein L29 [K02904]
- rpmD (LYSCAS_04850): 50S ribosomal protein L30 [K02907]
- rpmE2 (LYSCAS_17280): 50S ribosomal protein L31 type B [K02909]
- rpmF (LYSCAS_02360): 50S ribosomal protein L32 [K02911]
- rpmG (LYSCAS_11870): 50S ribosomal protein L33 [K02913]
- LYSCAS_12420: hypothetical protein [K02914]
- rpmI (LYSCAS_20150): 50S ribosomal protein L35 [K02916]
- LYSCAS_r00010: 16S ribosomal RNA [K01977]
- LYSCAS_r00040: 16S ribosomal RNA [K01977]
- LYSCAS_r00050: 23S ribosomal RNA [K01980]
- LYSCAS_r00020: 23S ribosomal RNA [K01980]
- LYSCAS_r00030: 5S ribosomal RNA [K01985]
- LYSCAS_r00060: 5S ribosomal RNA [K01985]
